Protein modification > dephosphorylation > serine/threonine protein phosphatase superfamily > PPP Fe-Zn-dependent phosphatase families > PP2A phosphatase complexes > B1-type regulatory component
Arabidopsis thaliana, MapMan bin assignment (Mercator4 X4, Ensembl Plants 39)

Identifier: 18.10.1.1.2.3
Parent bin: Protein modification > dephosphorylation > serine/threonine protein phosphatase superfamily > PPP Fe-Zn-dependent phosphatase families > PP2A phosphatase complexes

Genes assigned to this bin (7):
- AT1G13460 (Protein phosphatase 2A regulatory B subunit family protein)
- AT3G21650 (Protein phosphatase 2A regulatory B subunit family protein)
- AT3G26020 (Protein phosphatase 2A regulatory B subunit family protein)
- AT3G54930 (Protein phosphatase 2A regulatory B subunit family protein)
- ATB' BETA (Protein phosphatase 2A regulatory B subunit family protein)
- ATB' DELTA (serine/threonine protein phosphatase 2A 55 kDa regulatory subunit B prime delta)
- ATB' GAMMA (Protein phosphatase 2A regulatory B subunit family protein)
